Glyoxylate cycle in Arcobacter arenosus

Class: Carbohydrate metabolism. Proteins placed by automatic annotation (unreviewed entries).

Sub-pathway: (S)-malate from isocitrate
Step 2 of 2: malate synthase (EC 2.3.3.9). Genes: glcB (FDK22_06720, A0A5R8Y2Q3)
  glyoxylate + acetyl-CoA + H2O = (S)-malate + CoA + H(+) [RHEA:18181]
